Organism: Hypericibacter adhaerens. Proteins placed by automatic annotation (unreviewed entries).

Member: glycine hydroxymethyltransferase (EC 2.1.2.1); D-alanine 2-hydroxymethyltransferase (EC 2.1.2.7). Genes: glyA2 (FRZ61_26530, A0A5J6MZE7)
  (6R)-5,10-methylene-5,6,7,8-tetrahydrofolate + glycine + H2O = (6S)-5,6,7,8-tetrahydrofolate + L-serine [RHEA:15481]
  (6R)-5,10-methylene-5,6,7,8-tetrahydrofolate + D-alanine + H2O = 2-methylserine + (6S)-5,6,7,8-tetrahydrofolate [RHEA:10064]
Member: methylenetetrahydrofolate reductase (NADH) (EC 1.5.1.54); methylenetetrahydrofolate reductase [NAD(P)H] (EC 1.5.1.20). Genes: FRZ61_23210 (A0A5J6MYK8)
  (6S)-5-methyl-5,6,7,8-tetrahydrofolate + NAD(+) = (6R)-5,10-methylene-5,6,7,8-tetrahydrofolate + NADH + H(+) [RHEA:19821]
Member: formate--tetrahydrofolate ligase (EC 6.3.4.3). Genes: fhs (FRZ61_17280, A0A5J6MWF0)
  (6S)-5,6,7,8-tetrahydrofolate + formate + ATP = (6R)-10-formyltetrahydrofolate + ADP + phosphate [RHEA:20221]
Member: methenyltetrahydrofolate cyclohydrolase (EC 3.5.4.9); methylenetetrahydrofolate dehydrogenase (NADP(+)) (EC 1.5.1.5). Genes: folD (FRZ61_48970, A0A5J6N668)
  (6R)-5,10-methenyltetrahydrofolate + H2O = (6R)-10-formyltetrahydrofolate + H(+) [RHEA:23700]
  (6R)-5,10-methylene-5,6,7,8-tetrahydrofolate + NADP(+) = (6R)-5,10-methenyltetrahydrofolate + NADPH [RHEA:22812]

Pathway: tetrahydrofolate interconversion (one-carbon metabolism) in Hypericibacter adhaerens.
